Glycolate biosynthesis in Allofranklinella schreckenbergeri

Class: Organic acid metabolism. Proteins placed by automatic annotation (unreviewed entries).

Sub-pathway: glycolate from 2-phosphoglycolate
Step 1 of 1: phosphoglycolate phosphatase (EC 3.1.3.18). Genes: gph (EBQ25_10645, A0A3M6Q0Q5)
  2-phosphoglycolate + H2O = glycolate + phosphate [RHEA:14369]
